Pyrimidine metabolism - Rossellomorea sedimentorum
KEGG pathway rsj00240
Organism: Rossellomorea sedimentorum (Prokaryotes > Bacteria > Bacilli > Rossellomorea)
The steps and any description are KEGG's general ones. This genome's genes are matched to them by orthology.
Only part of this genome's gene assignments is listed here.
Class: Metabolism > Nucleotide metabolism

## Pyrimidine ribonucleotide biosynthesis, UMP => UDP/UTP,CDP/CTP (module M00052, partly present)
(1) UMP <=> UDP. ATP + UMP <=> ADP + UDP (R00158, EC 2.7.4.22). Catalysed by uridylate kinase: pyrH (V1502_07440).
(2) UDP <=> UTP. ATP + UDP <=> ADP + UTP (R00156, EC 2.7.4.6). Catalysed by nucleoside-diphosphate kinase: ndk (V1502_13590).
(3) UTP => CTP. Reaction R00571 or R00573.
(4) CTP <=> CDP. ATP + CDP <=> ADP + CTP (R00570, EC 2.7.4.6). Catalysed by nucleoside-diphosphate kinase: ndk.

## Further reactions
- Uracil <=> 5,6-Dihydrouracil. 5,6-Dihydrouracil + NAD+ <=> Uracil + NADH + H+ (R00977, EC 1.3.1.1). Catalysed by dihydropyrimidine dehydrogenase (NAD+) subunit PreA: preA (V1502_07795).
- 5,6-Dihydrouracil <=> 3-Ureidopropionate. 5,6-Dihydrouracil + H2O <=> 3-Ureidopropionate (R02269, EC 3.5.2.2). Catalysed by dihydropyrimidinase: hydA (V1502_07800).
- Thymine <=> (R)-5,6-Dihydrothymine. (R)-5,6-Dihydrothymine + NAD+ <=> Thymine + NADH + H+ (R11026, EC 1.3.1.1). Catalysed by dihydropyrimidine dehydrogenase (NAD+) subunit PreA: preA.
- (R)-5,6-Dihydrothymine <=> (R)-3-Ureidoisobutyrate. (R)-5,6-Dihydrothymine + H2O <=> (R)-3-Ureidoisobutyrate (R03055, EC 3.5.2.2). Catalysed by dihydropyrimidinase: hydA.
- L-Glutamine => Carbamoyl phosphate. 2 ATP + L-Glutamine + HCO3- + H2O <=> 2 ADP + Orthophosphate + L-Glutamate + Carbamoyl phosphate (R00575, EC 6.3.5.5). Catalysed by carbamoyl-phosphate synthase large subunit: carB (V1502_06970).
- Orotate + 5-Phospho-alpha-D-ribose 1-diphosphate <=> Orotidine 5'-phosphate. Orotidine 5'-phosphate + Diphosphate <=> Orotate + 5-Phospho-alpha-D-ribose 1-diphosphate (R01870, EC 2.4.2.10). Catalysed by orotate phosphoribosyltransferase: pyrE (V1502_06990).
- Orotidine 5'-phosphate => UMP. Orotidine 5'-phosphate <=> UMP + CO2 (R00965, EC 4.1.1.23). Catalysed by orotidine-5'-phosphate decarboxylase: pyrF (V1502_06985).
- dUDP <=> dUTP. ATP + dUDP <=> ADP + dUTP (R02331, EC 2.7.4.6). Catalysed by nucleoside-diphosphate kinase: ndk.
- dTMP => dTDP. ATP + dTMP <=> ADP + dTDP (R02094, EC 2.7.4.9). Catalysed by dTMP kinase: tmk (V1502_00200).
- dTDP <=> dTTP. ATP + dTDP <=> ADP + dTTP (R02093, EC 2.7.4.6). Catalysed by nucleoside-diphosphate kinase: ndk.
- Uracil => UMP. UMP + Diphosphate <=> Uracil + 5-Phospho-alpha-D-ribose 1-diphosphate (R00966, EC 2.4.2.9). Catalysed by uracil phosphoribosyltransferase: upp (V1502_19495); pyrimidine operon attenuation protein / uracil phosphoribosyltransferase: pyrR (V1502_06945).
- UMP => Uridine. UMP + H2O <=> Uridine + Orthophosphate (R00963, EC 3.1.3.5). Catalysed by 2',3'-cyclic-nucleotide 2'-phosphodiesterase / 3'-nucleotidase / 5'-nucleotidase: V1502_18485.
- Uridine => UMP. ATP + Uridine <=> ADP + UMP (R00964, EC 2.7.1.48). Catalysed by uridine kinase: udk (V1502_15075).
- Uridine => UMP. UTP + Uridine <=> UDP + UMP (R00967). Catalysed by uridine kinase: udk.
- Uridine => UMP. GTP + Uridine <=> GDP + UMP (R00968, EC 2.7.1.48). Catalysed by uridine kinase: udk.
- Uridine => UMP. ITP + Uridine <=> IDP + UMP (R00970). Catalysed by uridine kinase: udk.
- Uridine => UMP. dGTP + Uridine <=> dGDP + UMP (R01880). Catalysed by uridine kinase: udk.
- Uridine => UMP. dTTP + Uridine <=> dTDP + UMP (R02097). Catalysed by uridine kinase: udk.
- Uridine => UMP. dCTP + Uridine <=> dCDP + UMP (R02327). Catalysed by uridine kinase: udk.
- Uridine => UMP. dUTP + Uridine <=> dUDP + UMP (R02332). Catalysed by uridine kinase: udk.
- dUMP => dUDP. ATP + dUMP <=> ADP + dUDP (R02098, EC 2.7.4.9). Catalysed by dTMP kinase: tmk.
- dUMP => Deoxyuridine. dUMP + H2O <=> Deoxyuridine + Orthophosphate (R02102, EC 3.1.3.5). Catalysed by 2',3'-cyclic-nucleotide 2'-phosphodiesterase / 3'-nucleotidase / 5'-nucleotidase: V1502_18485.
- dTMP => Thymidine. dTMP + H2O <=> Thymidine + Orthophosphate (R01569, EC 3.1.3.5). Catalysed by 2',3'-cyclic-nucleotide 2'-phosphodiesterase / 3'-nucleotidase / 5'-nucleotidase: V1502_18485.
- Cytidine => CMP. ATP + Cytidine <=> ADP + CMP (R00513, EC 2.7.1.48). Catalysed by uridine kinase: udk.
- CMP => Cytidine. CMP + H2O <=> Cytidine + Orthophosphate (R00511, EC 3.1.3.5). Catalysed by 2',3'-cyclic-nucleotide 2'-phosphodiesterase / 3'-nucleotidase / 5'-nucleotidase: V1502_18485.
- Cytidine => CMP. UTP + Cytidine <=> UDP + CMP (R00516). Catalysed by uridine kinase: udk.
- CMP <=> CDP. ATP + CMP <=> ADP + CDP (R00512, EC 2.7.4.25). Catalysed by CMP/dCMP kinase: cmk (V1502_13675).
- dCDP <=> dCTP. ATP + dCDP <=> ADP + dCTP (R02326, EC 2.7.4.6). Catalysed by nucleoside-diphosphate kinase: ndk.
- dCMP => Deoxycytidine. dCMP + H2O <=> Deoxycytidine + Orthophosphate (R01664, EC 3.1.3.5). Catalysed by 2',3'-cyclic-nucleotide 2'-phosphodiesterase / 3'-nucleotidase / 5'-nucleotidase: V1502_18485.
- dCMP <=> dCDP. ATP + dCMP <=> ADP + dCDP (R01665, EC 2.7.4.25). Catalysed by CMP/dCMP kinase: cmk.
- 2'-Deoxy-5-hydroxymethylcytidine-5'-diphosphate => 2'-Deoxy-5-hydroxymethylcytidine-5'-triphosphate. 2'-Deoxy-5-hydroxymethylcytidine-5'-diphosphate + ATP <=> 2'-Deoxy-5-hydroxymethylcytidine-5'-triphosphate + ADP (R00139, EC 2.7.4.6). Catalysed by nucleoside-diphosphate kinase: ndk.
- Cytidine => CMP. GTP + Cytidine <=> GDP + CMP (R00517, EC 2.7.1.48). Catalysed by uridine kinase: udk.
- Cytidine => CMP. dATP + Cytidine <=> dADP + CMP (R01548). Catalysed by uridine kinase: udk.
- Cytidine => CMP. dGTP + Cytidine <=> dGDP + CMP (R02091). Catalysed by uridine kinase: udk.
- Cytidine => CMP. dCTP + Cytidine <=> dCDP + CMP (R02371). Catalysed by uridine kinase: udk.
- Cytidine => CMP. dUTP + Cytidine <=> dUDP + CMP (R02372). Catalysed by uridine kinase: udk.
- 2',3'-Cyclic UMP => 3'-UMP. 2',3'-Cyclic UMP + H2O <=> 3'-UMP (R03538, EC 3.1.4.16). Catalysed by 2',3'-cyclic-nucleotide 2'-phosphodiesterase / 3'-nucleotidase / 5'-nucleotidase: V1502_18485.
- 3'-UMP => Uridine. 3'-UMP + H2O <=> Uridine + Orthophosphate (R01877, EC 3.1.3.6). Catalysed by 2',3'-cyclic-nucleotide 2'-phosphodiesterase / 3'-nucleotidase / 5'-nucleotidase: V1502_18485.
- 2',3'-Cyclic CMP => 3'-CMP. 2',3'-Cyclic CMP + H2O <=> 3'-CMP (R03929, EC 3.1.4.16). Catalysed by 2',3'-cyclic-nucleotide 2'-phosphodiesterase / 3'-nucleotidase / 5'-nucleotidase: V1502_18485.
- 3'-CMP => Cytidine. 3'-CMP + H2O <=> Cytidine + Orthophosphate (R02370, EC 3.1.3.6). Catalysed by 2',3'-cyclic-nucleotide 2'-phosphodiesterase / 3'-nucleotidase / 5'-nucleotidase: V1502_18485.
